Pathway: Oxidative phosphorylation - Gorilla gorilla gorilla (western lowland gorilla)
KEGG pathway ggo00190
Organism: Gorilla gorilla gorilla (western lowland gorilla) (Eukaryotes > Animals > Mammals > Primates)
Derived from the reference map by orthology, which does not show that the pathway is active here.
Class: Metabolism > Energy metabolism

[Reactions]
Succinate + Quinone => Fumarate + Hydroquinone. Quinone + Succinate <=> Hydroquinone + Fumarate (R02164, EC 1.3.5.1). Catalysed by succinate dehydrogenase (ubiquinone) flavoprotein subunit: SDHA (101141874), 101124208; succinate dehydrogenase (ubiquinone) iron-sulfur subunit: SDHB (101131972); succinate dehydrogenase (ubiquinone) cytochrome b560 subunit: SDHC (101127794); succinate dehydrogenase (ubiquinone) membrane anchor subunit: SDHD (109028866), 101151822.
Ubiquinone + NADH + H+ => Ubiquinol + NAD+. Ubiquinone + NADH + H+ + 4 H+ <=> Ubiquinol + NAD+ + 4 H+ (R11945, EC 7.1.1.2). Catalysed by NADH-ubiquinone oxidoreductase chain 1: ND1 (6742683); NADH-ubiquinone oxidoreductase chain 2: ND2 (6742677); NADH-ubiquinone oxidoreductase chain 3: ND3 (6742686); NADH-ubiquinone oxidoreductase chain 4: ND4 (6742687); NADH-ubiquinone oxidoreductase chain 4L: ND4L (6742685); NADH-ubiquinone oxidoreductase chain 5: ND5 (6742681); NADH-ubiquinone oxidoreductase chain 6: ND6 (6742680); NADH dehydrogenase (ubiquinone) Fe-S protein 1: NDUFS1 (101139264); NADH dehydrogenase (ubiquinone) Fe-S protein 2: NDUFS2 (101153768); NADH dehydrogenase (ubiquinone) Fe-S protein 3: NDUFS3 (101133932); NADH dehydrogenase (ubiquinone) Fe-S protein 7: NDUFS7 (101149494); NADH dehydrogenase (ubiquinone) Fe-S protein 8: NDUFS8 (101148614); NADH dehydrogenase (ubiquinone) flavoprotein 1: NDUFV1 (101142811); NADH dehydrogenase (ubiquinone) flavoprotein 2: NDUFV2 (101146734), 115930449.
Ubiquinone + Succinate <=> Ubiquinol + Fumarate (R13223, EC 1.3.5.1). Catalysed by succinate dehydrogenase (ubiquinone) flavoprotein subunit: SDHA, 101124208; succinate dehydrogenase (ubiquinone) iron-sulfur subunit: SDHB.

[Other genes on the map]
NDUFS4 (101125075): NADH dehydrogenase [ubiquinone] iron-sulfur protein 4, mitochondrial [K03937]
101146625: NADH dehydrogenase [ubiquinone] iron-sulfur protein 5-like [K03938]
NDUFS5 (101141794): NADH dehydrogenase [ubiquinone] iron-sulfur protein 5 [K03938]
NDUFS6 (101151434): NADH dehydrogenase [ubiquinone] iron-sulfur protein 6, mitochondrial [K03939]
NDUFV3 (101147133): NADH dehydrogenase [ubiquinone] flavoprotein 3, mitochondrial isoform X1 [K03944]
NDUFA1 (101144612): NADH dehydrogenase [ubiquinone] 1 alpha subcomplex subunit 1 [K03945]
NDUFA2 (101147705): NADH dehydrogenase [ubiquinone] 1 alpha subcomplex subunit 2 [K03946]
COXFA4 (101124353): cytochrome c oxidase subunit NDUFA4 [K03948]
101139475: cytochrome c oxidase subunit NDUFA4-like [K03948]
NDUFA5 (101148914): NADH dehydrogenase [ubiquinone] 1 alpha subcomplex subunit 5 [K03949]
NDUFA6 (101135077): NADH dehydrogenase [ubiquinone] 1 alpha subcomplex subunit 6 [K03950]
NDUFA7 (101132047): NADH dehydrogenase [ubiquinone] 1 alpha subcomplex subunit 7 [K03951]
NDUFA8 (115936016): LOW QUALITY PROTEIN: NADH dehydrogenase [ubiquinone] 1 alpha subcomplex subunit 8 [K03952]
NDUFA9 (101144771): NADH dehydrogenase [ubiquinone] 1 alpha subcomplex subunit 9, mitochondrial [K03953]
NDUFA10 (101146483): NADH dehydrogenase [ubiquinone] 1 alpha subcomplex subunit 10, mitochondrial [K03954]
NDUFAB1 (101140479): acyl carrier protein, mitochondrial [K03955]
NDUFA11 (101123984): NADH dehydrogenase [ubiquinone] 1 alpha subcomplex subunit 11 isoform X1 [K03956]
NDUFA12 (101148753): NADH dehydrogenase [ubiquinone] 1 alpha subcomplex subunit 12 [K11352]
NDUFA13 (101124593): NADH dehydrogenase [ubiquinone] 1 alpha subcomplex subunit 13 [K11353]
NDUFB1 (101132014): NADH dehydrogenase [ubiquinone] 1 beta subcomplex subunit 1 isoform X1 [K03957]
NDUFB2 (109025103): NADH dehydrogenase [ubiquinone] 1 beta subcomplex subunit 2, mitochondrial [K03958]
NDUFB3 (101132493): NADH dehydrogenase [ubiquinone] 1 beta subcomplex subunit 3 [K03959]
NDUFB4 (101129506): NADH dehydrogenase [ubiquinone] 1 beta subcomplex subunit 4 [K03960]
NDUFB5 (101148993): NADH dehydrogenase [ubiquinone] 1 beta subcomplex subunit 5, mitochondrial [K03961]
NDUFB6 (101133566): NADH dehydrogenase [ubiquinone] 1 beta subcomplex subunit 6 [K03962]
NDUFB7 (115931649): NADH dehydrogenase [ubiquinone] 1 beta subcomplex subunit 7 [K03963]
NDUFB8 (101140954): NADH dehydrogenase [ubiquinone] 1 beta subcomplex subunit 8, mitochondrial [K03964]
NDUFB9 (101125598): NADH dehydrogenase [ubiquinone] 1 beta subcomplex subunit 9 [K03965]
NDUFB10 (101130361): NADH dehydrogenase [ubiquinone] 1 beta subcomplex subunit 10 [K03966]
NDUFB11 (101130165): NADH dehydrogenase [ubiquinone] 1 beta subcomplex subunit 11, mitochondrial [K11351]
NDUFC1 (101134553): NADH dehydrogenase [ubiquinone] 1 subunit C1, mitochondrial [K03967]
NDUFC2 (101142450): NADH dehydrogenase [ubiquinone] 1 subunit C2 [K03968]
UQCRFS1 (101131106): cytochrome b-c1 complex subunit Rieske [K00411; EC 7.1.1.8]
CYTB (6742684): cytochrome b [K00412]
CYC1 (101133451): cytochrome c1 [K00413]
UQCRC1 (101150911): cytochrome b-c1 complex subunit 1 [K00414]
UQCRC2 (101130739): cytochrome b-c1 complex subunit 2 [K00415]
UQCRH (101132095): cytochrome b-c1 complex subunit 6 [K00416]
UQCRHL (101132458): cytochrome b-c1 complex subunit 6 [K00416]
UQCRB (101127528): cytochrome b-c1 complex subunit 7 isoform X1 [K00417]
UQCRQ (101144095): cytochrome b-c1 complex subunit 8 [K00418]
UQCR10 (101132438): cytochrome b-c1 complex subunit 9 isoform X1 [K00419]
UQCR11 (101152996): cytochrome b-c1 complex subunit 10 [K00420]
COX10 (101150438): protoheme IX farnesyltransferase [K02257; EC 2.5.1.141]
COX3 (6742679): cytochrome c oxidase subunit III [K02262]
COX1 (6742689): cytochrome c oxidase subunit I [K02256; EC 7.1.1.9]
COX2 (6742682): cytochrome c oxidase subunit II [K02261]
COX4I1 (101151536): cytochrome c oxidase subunit 4 isoform 1 [K02263]
COX4I2 (101141650): cytochrome c oxidase subunit 4 isoform 2 [K02263]
101135385: LOW QUALITY PROTEIN: cytochrome c oxidase subunit 4 isoform 1 [K02263]
COX5A (101134792): cytochrome c oxidase subunit 5A [K02264]
COX5B (101138406): cytochrome c oxidase subunit 5B [K02265]
COX6A2 (101131208): cytochrome c oxidase subunit 6A2 [K02266]
101133285: cytochrome c oxidase subunit 6A1 [K02266]
COX6A1 (101131776): cytochrome c oxidase subunit 6A1 [K02266]
COX6B2 (101140152): cytochrome c oxidase subunit 6B2 isoform X2 [K02267]
COX6B1 (101139203): cytochrome c oxidase subunit 6B1 [K02267]
COX6C (101144243): cytochrome c oxidase subunit 6C [K02268]
COX7A1 (101129299): cytochrome c oxidase subunit 7A1 [K02270]
COX7A2L (101144032): cytochrome c oxidase subunit 7A-related protein [K02270]
COX7A2 (101148899): cytochrome c oxidase subunit 7A2 [K02270]
115934363: putative cytochrome c oxidase subunit 7A3 [K02270]
COX7B (101147253): cytochrome c oxidase subunit 7B [K02271]
COX7B2 (101133386): cytochrome c oxidase subunit 7B2 [K02271]
109024487: cytochrome c oxidase subunit 7B [K02271]
COX7C (101133649): cytochrome c oxidase subunit 7C [K02272]
COX8A (101144277): cytochrome c oxidase subunit 8A [K02273]
101140105: cytochrome c oxidase subunit 8C [K02273]
COX11 (101154556): cytochrome c oxidase assembly protein COX11 [K02258]
COX15 (101132466): cytochrome c oxidase assembly protein COX15 homolog isoform X1 [K02259; EC 1.17.99.9]
COX17 (101152722): cytochrome c oxidase copper chaperone [K02260]
CYCS (101135431): cytochrome c [K08738]
101126237: LOW QUALITY PROTEIN: cytochrome c 2-like [K08738]
101152462: cytochrome c-like [K08738]
101129170: cytochrome c-like [K08738]
109025909: cytochrome c [K08738]
109027916: cytochrome c-like [K08738]
115932158: cytochrome c-like [K08738]
ATP5F1A (101128101): ATP synthase subunit alpha, mitochondrial isoform X1 [K02132]
ATP5F1B (101151032): ATP synthase subunit beta, mitochondrial [K02133; EC 7.1.2.2]
ATP5F1C (101133917): ATP synthase subunit gamma, mitochondrial isoform X1 [K02136]
ATP5F1D (101146631): ATP synthase subunit delta, mitochondrial [K02134]
ATP5F1E (109029312): ATP synthase subunit epsilon-like protein, mitochondrial [K02135]
ATP5F1E (115931706): ATP synthase subunit epsilon, mitochondrial [K02135]
ATP5PO (101145094): ATP synthase subunit O, mitochondrial [K02137]
ATP6 (6742688): ATP synthase F0 subunit 6 [K02126]
ATP5PB (101153285): ATP synthase F(0) complex subunit B1, mitochondrial [K02127]
ATP5MC1 (101131806): ATP synthase F(0) complex subunit C1, mitochondrial isoform X1 [K02128]
ATP5MC3 (101133231): ATP synthase F(0) complex subunit C3, mitochondrial [K02128]
ATP5MC2 (101125761): ATP synthase F(0) complex subunit C2, mitochondrial [K02128]
ATP5PD (101152743): ATP synthase subunit d, mitochondrial [K02138]
ATP5MF (101137981): ATP synthase subunit f, mitochondrial isoform X1 [K02130]
101136485: ATP synthase subunit f [K02130]
ATP5MGL (101147733): putative ATP synthase subunit g 2, mitochondrial [K02140]
ATP5MG (109028741): ATP synthase subunit g, mitochondrial [K02140]
ATP5PF (101130400): ATP synthase-coupling factor 6, mitochondrial [K02131]
ATP8 (6742678): ATP synthase F0 subunit 8 [K02125]
ATP6V1A (101132508): V-type proton ATPase catalytic subunit [K02145; EC 7.1.2.2]
ATP6V1B2 (101125715): V-type proton ATPase subunit B, brain isoform [K02147]
ATP6V1B1 (101146808): V-type proton ATPase subunit B, kidney isoform [K02147]
ATP6V1C1 (101130904): V-type proton ATPase subunit [K02148]

[Modules complete in this genome]
NADH:ubiquinone oxidoreductase, mitochondria (M00142)
NADH dehydrogenase (ubiquinone) Fe-S protein/flavoprotein complex, mitochondria (M00143)
NADH dehydrogenase (ubiquinone) 1 alpha subcomplex (M00146)
NADH dehydrogenase (ubiquinone) 1 beta subcomplex (M00147)
Succinate dehydrogenase (ubiquinone) (M00148)
Cytochrome bc1 complex respiratory unit (M00151)
Cytochrome bc1 complex (M00152)
Cytochrome c oxidase (M00154)
F-type ATPase, eukaryotes (M00158)
V-type ATPase, eukaryotes (M00160)
